YWHAG: predicted functional interactions
Reactome functional interaction network. Organism: Homo sapiens.

YWHAG has a predicted functional interaction (classifier score) with AFDN (0.91), CBL (0.91), CRK (0.91), GRB2 (0.91), HSP90AB1 (0.89), HSPA1A (0.88), HSPA8 (0.88), IGF1R (0.91), IQGAP1 (0.88), IRS1 (0.93), LRRK2 (0.91), MAPT (0.91), NDRG1 (0.88), PARD3 (0.91), PARD3B (0.96), PI4KB (0.91), PRKDC (0.88), PRPF19 (0.88), RABEP1 (0.91), RACGAP1 (0.88), RIN1 (0.88), RPL11 (0.88), SCRIB (0.88), SQSTM1 (0.88), STAT3 (0.89), SYNGAP1 (0.91), WNK1 (0.89).